Teichoic acid biosynthesis in Orenia marismortui

Class: Cell wall biogenesis. Proteins placed by automatic annotation (unreviewed entries).

Member: N-acetylglucosaminyldiphosphoundecaprenol N-acetyl-beta-D-mannosaminyltransferase (EC 2.4.1.187). Genes: C7959_10623 (A0A4R8GZY3)
  UDP-N-acetyl-alpha-D-mannosamine + N-acetyl-alpha-D-glucosaminyl-di-trans,octa-cis-undecaprenyl diphosphate = N-acetyl-beta-D-mannosaminyl-(1->4)-N-acetyl-alpha-D-glucosaminyl di-trans,octa-cis-undecaprenyl diphosphate + UDP + H(+) [RHEA:16053]
